N(7)-methylguanine-tRNA biosynthesis in Thioalkalivibrio sulfidiphilus HL-EbGr7

Class: tRNA modification. Proteins placed by automatic annotation (unreviewed entries).

Member: tRNA (guanine(46)-N(7))-methyltransferase (EC 2.1.1.33). Genes: trmB (Tgr7_3237, B8GQT1)
  guanosine(46) in tRNA + S-adenosyl-L-methionine = N(7)-methylguanosine(46) in tRNA + S-adenosyl-L-homocysteine [RHEA:42708]
